# Sulfur metabolism - Listeria grayi
KEGG pathway lgz00920
Organism: Listeria grayi (Prokaryotes > Bacteria > Bacilli > Listeria)
The steps and any description are KEGG's general ones. This genome's genes are matched to them by orthology.
Class: Metabolism > Energy metabolism

Sulfur is an essential element for life and the metabolism of organic sulfur compounds plays an important role in the global sulfur cycle. Sulfur occurs in various oxidation states ranging from +6 in sulfate to -2 in sulfide (H2S). Sulfate reduction can occur in both an energy consuming assimilatory pathway and an energy producing dissimilatory pathway. The assimilatory pathway, which is found in a wide range of organisms, produces reduced sulfur compounds for the biosynthesis of S-containing amino acids and does not lead to direct excretion of sulfide. In the dissimilatory pathway, which is restricted to obligatory anaerobic bacterial and archaeal lineages, sulfate (or sulfur) is the terminal electron acceptor of the respiratory chain producing large quantities of inorganic sulfide. Both pathways start from the activation of sulfate by reaction with ATP to form adenylyl sulfate (APS). In the assimilatory pathway APS is converted to 3'-phosphoadenylyl sulfate (PAPS) and then reduced to sulfite, and sulfite is further reduced to sulfide by the assimilatory sulfite reductase. In the dissimilatory pathway APS is directly reduced to sulfite, and sulfite is further reduced to sulfide by the dissimilatory sulfite reductase. The capacity for oxidation of sulfur is quite widespread among bacteria and archaea, comprising phototrophs and chemolithoautotrophs. The SOX (sulfur-oxidation) system is a well-known sulfur oxidation pathway and is found in both photosynthetic and non-photosynthetic sulfur-oxidizing bacteria. Green sulfur bacteria and purple sulfur bacteria carry out anoxygenic photosynthesis with reduced sulfur compounds such as sulfide and elemental sulfur, as well as thiosulfate (in some species with the SOX system), as the electron donor for photoautotrophic growth. In some chemolithoautotrophic sulfur oxidizers (such as Thiobacillus denitrificans), it has been suggested that dissimilatory sulfur reduction enzymes operate in the reverse direction, forming a sulfur oxidation pathway from sulfite to APS and then to sulfate.

Cysteine biosynthesis, serine => cysteine (module M00021, complete in this genome)
1. L-Serine => O-Acetyl-L-serine. L-Serine + Acetyl-CoA <=> O-Acetyl-L-serine + CoA (R00586, EC 2.3.1.30). Catalysed by serine O-acetyltransferase: cysE (NCTC10812_00251).
2. O-Acetyl-L-serine + Hydrogen sulfide => L-Cysteine. O-Acetyl-L-serine + Hydrogen sulfide <=> L-Cysteine + Acetate (R00897, EC 2.5.1.47). Catalysed by cysteine synthase: cysK (NCTC10812_00214), mccA (NCTC10812_01714).

Further reactions
3'-Phosphoadenylyl sulfate => Adenylyl sulfate. 3'-Phosphoadenylyl sulfate + H2O <=> Adenylyl sulfate + Orthophosphate (R00508, EC 3.1.3.7). Catalysed by bifunctional oligoribonuclease and PAP phosphatase NrnA: nrnA (NCTC10812_01564).
O-Succinyl-L-homoserine + Hydrogen sulfide => Succinate + L-Homocysteine. O-Succinyl-L-homoserine + Hydrogen sulfide <=> L-Homocysteine + Succinate (R01288, EC 2.5.1.48). Catalysed by cystathionine gamma-synthase: metI_2 (NCTC10812_01196).
L-Homoserine => O-Succinyl-L-homoserine. Succinyl-CoA + L-Homoserine <=> CoA + O-Succinyl-L-homoserine (R01777, EC 2.3.1.46). Catalysed by homoserine O-acetyltransferase/O-succinyltransferase: metX (NCTC10812_00702).
Alkanesulfonate => Sulfite. Alkanesulfonate + Reduced FMN + Oxygen <=> Aldehyde + FMN + Sulfite + H2O (R07210, EC 1.14.14.5). Catalysed by FMN reductase: ssuE_1 (NCTC10812_00513), ssuE_2 (NCTC10812_00527).
Methanesulfonic acid => Sulfite. Methanesulfonic acid + Reduced FMN + Oxygen <=> FMN + Sulfite + H2O + Formaldehyde (R10206, EC 1.14.14.34, 1.14.14.5). Catalysed by FMN reductase: ssuE_1, ssuE_2.

Modules complete in this genome
Cysteine biosynthesis, serine => cysteine (M00021)
